EMBL GEMs Clostridium grantii DSM 8605: Methionine Metabolism
Organism: Clostridium grantii DSM 8605
17 reactions and 14 genes.
The model file names no subsystems; reactions are grouped by the subsystem or pathway that their identifiers have in BiGG, VMH, KEGG or MetaCyc, so a group may be only a fragment of its pathway.

1. Homoserine O trans acetylase (HSERTA), EC 2.3.1.31
   Acetyl-CoA + L-Homoserine ⇌ CoA + O Acetyl L homoserine  (cytosol)
   Genes: WP_073336007.1 or WP_073338444.1

2. O acetylhomoserine  thiol  lyase (AHSERL2), EC 2.5.1.49
   Hydrogen sulfide + O Acetyl L homoserine → Acetate + H+ + L-Homocysteine  (cytosol)
   Genes: WP_073336007.1 or WP_073338443.1

3. Homocysteine S-methyltransferase (HCYSMT), EC 2.1.1.10
   S-Adenosyl-L-methionine + L-Homocysteine → S-Adenosyl-L-homocysteine + H+ + L-Methionine  (cytosol)
   Genes: WP_073339518.1

4. S-adenosylhomocysteine nucleosidase (AHCYSNS), EC 3.2.2.9
   S-Adenosyl-L-homocysteine + H2O → Adenine + S-Ribosyl-L-homocysteine  (cytosol)
   Genes: WP_073337263.1

5. S-ribosylhomocysteine cleavage enzyme (RHCCE), EC 4.4.1.21
   S-Ribosyl-L-homocysteine → 4,5-dihydroxy-2,3-pentanedione + L-Homocysteine  (cytosol)
   Genes: WP_073338927.1

6. 4,5-dihydroxy-2,3-pentanedione cyclization (spontaneous) (DHPTDCs2)
   4,5-dihydroxy-2,3-pentanedione → (2R,4S)-2-methyl-2,4-dihydroxydihydrofuran-3-one  (cytosol)
   Genes: none (spontaneous)

7. (2R,4S)-2-methyl-2,3,3,4-tetrahydroxytetrahydrofuran synthesis (spontaneous) (MTHTHFSs)
   H2O + (2R,4S)-2-methyl-2,4-dihydroxydihydrofuran-3-one → (2R,4S)-2-methyl-2,3,3,4-tetrahydroxytetrahydrofuran  (cytosol)
   Genes: none (spontaneous)

8. Methionine synthase (METS), EC 2.1.1.13
   5-Methyltetrahydrofolate + L-Homocysteine → H+ + L-Methionine + 5,6,7,8-Tetrahydrofolate  (cytosol)
   Genes: WP_073337508.1 or WP_073338724.1 or WP_073338929.1

9. Methionine adenosyltransferase (METAT), EC 2.5.1.6
   ATP + H2O + L-Methionine → S-Adenosyl-L-methionine + Phosphate + Diphosphate  (cytosol)
   Genes: WP_073337640.1

10. Methionine oxidation (spontaneous) (METOX1s)
   Hydrogen peroxide + L-Methionine → H2O + L-Methionine Sulfoxide  (cytosol)
   Genes: none (spontaneous)

11. L-methionine-S-oxide reductase (METSOXR1), EC 1.8.4.14
   L-Methionine Sulfoxide + Reduced thioredoxin → H2O + L-Methionine + Oxidized thioredoxin  (cytosol)
   Genes: WP_073338045.1 or WP_073339337.1 or (WP_073337781.1 and WP_073338045.1)

12. Methionine oxidation 2 (spontaneous) (METOX2s)
   Hydrogen peroxide + L-Methionine → H2O + L-methionine-R-sulfoxide  (cytosol)
   Genes: none (spontaneous)

13. L-methionine-R-sulfoxide reductase (METSOXR2), EC 1.8.4.14
   L-methionine-R-sulfoxide + Reduced thioredoxin → H2O + L-Methionine + Oxidized thioredoxin  (cytosol)
   Genes: WP_073339337.1

14. Homoserine O-succinyltransferase (HSST), EC 2.3.1.46
   L-Homoserine + Succinyl-CoA → CoA + O-Succinyl-L-homoserine  (cytosol)
   Genes: WP_073338444.1

15. O-succinylhomoserine lyase (L-cysteine) (SHSL1), EC 2.5.1.48
   L-Cysteine + O-Succinyl-L-homoserine → L-Cystathionine + H+ + Succinate  (cytosol)
   Genes: WP_073336007.1

16. Cystathionine b-lyase (CYSTL), EC 4.4.1.8
   L-Cystathionine + H2O → L-Homocysteine + Ammonium + Pyruvate  (cytosol)
   Genes: WP_073339320.1

17. O-succinylhomoserine lyase (H2S) (SHSL2r), EC 2.5.1.48
   Hydrogen sulfide + O-Succinyl-L-homoserine → H+ + L-Homocysteine + Succinate  (cytosol)
   Genes: WP_073336007.1